# Protein biosynthesis > ribosome biogenesis > large ribosomal subunit (LSU) > LSU processome > pre-60S ribosomal subunit nuclear assembly > assembly factor (RPF1)

Organism: Glycine max
Source: MapMan bin assignment (PLAZA 5.0)

Genes assigned to this bin (2):
- LOC100785331 (Brix domain-containing protein)
- LOC100791194 (ribosome production factor 1)

Identifier: 17.1.2.2.1.4
Parent bin: Protein biosynthesis > ribosome biogenesis > large ribosomal subunit (LSU) > LSU processome > pre-60S ribosomal subunit nuclear assembly
